Organism: Hordeum vulgare
Source: MapMan bin assignment (PLAZA 5.0)

Genes assigned to this bin (2):
- Horvu_MOREX_4H01G024500
- Horvu_MOREX_4H01G214100

MapMan bin: Cell cycle organisation > cytokinesis > preprophase microtubule organization > microtubule orientation-stabilizing factor (SABRE)
Identifier: 13.4.1.5
Parent bin: Cell cycle organisation > cytokinesis > preprophase microtubule organization
